AMP biosynthesis via de novo pathway in Lynx canadensis

Class: Purine metabolism. Proteins placed by automatic annotation (unreviewed entries).

Sub-pathway: AMP from IMP
Step 1 of 2: adenylosuccinate synthase (EC 6.3.4.4). Genes: ADSS1 (A0A667G9I3), ADSS2 (A0A667HZB8)
  IMP + L-aspartate + GTP = N(6)-(1,2-dicarboxyethyl)-AMP + GDP + phosphate + 2 H(+) [RHEA:15753]
Step 2 of 2: adenylosuccinate lyase (EC 4.3.2.2). Genes: ADSL (A0A667GFF6)
  N(6)-(1,2-dicarboxyethyl)-AMP = fumarate + AMP [RHEA:16853]
  (2S)-2-[5-amino-1-(5-phospho-beta-D-ribosyl)imidazole-4-carboxamido]succinate = 5-amino-1-(5-phospho-beta-D-ribosyl)imidazole-4-carboxamide + fumarate [RHEA:23920]
